Gallimonas_merdigallinarum_corn_gapFilled_adapted (ParkinsonLab/Chicken_microbiome): Calvin-Benson-Bassham cycle
Organism: Candidatus Gallimonas merdigallinarum
14 reactions and 4 genes.

1. D-Fructose-1,6-bisphosphate 1-phosphohydrolase, EC 3.1.3.11
   H2O + D-fructose-1,6-bisphosphate => Phosphate + D-fructose-6-phosphate  (cytosol)
   Genes: k141_1043_4553_2613
   KEGG R00762; MetaNetX MNXR106670

2. D-Fructose 6-phosphate:D-glyceraldehyde-3-phosphate glycolaldehyde transferase, EC 2.2.1.1
   D-fructose-6-phosphate + Glyceraldehyde3-phosphate <=> D-Xylulose5-phosphate + D-Erythrose4-phosphate  (cytosol)
   Genes: k141_483_3481_1490
   KEGG R01067; MetaNetX MNXR106812

3. Sedoheptulose-7-phosphate:D-glyceraldehyde-3-phosphate glycolaldehyde transferase, EC 2.2.1.1
   Glyceraldehyde3-phosphate + Sedoheptulose7-phosphate <=> ribose-5-phosphate + D-Xylulose5-phosphate  (cytosol)
   Genes: k141_483_3481_1490
   MetaNetX MNXR107105

4. sedoheptulose-7-phosphate:D-glyceraldehyde-3-phosphate glycolaldehydetransferase, EC 2.2.1.1
   ribose-5-phosphate + Aminofructose 6-phosphate <=> Sedoheptulose7-phosphate + Iminoerythrose 4-phosphate  (cytosol)
   Genes: k141_483_3481_1490
   MetaNetX MNXR110376

5. D-Sedoheptulose-7-phosphate:thiamin diphosphate glycolaldehydetransferase, EC 2.2.1.1
   Sedoheptulose7-phosphate + TPP <=> ribose-5-phosphate + 2-(1,2-Dihydroxyethyl)-TPP  (cytosol)
   Genes: k141_483_3481_1490
   MetaNetX MNXR110600

6. D-xylulose-5-phosphate:thiamin diphosphate glycolaldehydetransferase, EC 2.2.1.1
   D-Xylulose5-phosphate + TPP <=> Glyceraldehyde3-phosphate + 2-(1,2-Dihydroxyethyl)-TPP  (cytosol)
   Genes: k141_483_3481_1490
   KEGG R06861; MetaNetX MNXR110598

7. D-glyceraldehyde-3-phosphate aldose-ketose-isomerase, EC 5.3.1.1
   Glyceraldehyde3-phosphate <=> Glycerone-phosphate  (cytosol)
   Genes: k141_420_1195_1932
   KEGG R01015; MetaNetX MNXR104918

8. Sedoheptulose-7-phosphate:D-glyceraldehyde-3-phosphate glycolaldehyde transferase, EC 2.2.1.1
   Glyceraldehyde3-phosphate + Sedoheptulose7-phosphate <=> D-Xylulose5-phosphate + alpha-D-Ribose 5-phosphate  (cytosol)
   Genes: k141_483_3481_1490

9. beta-D-Fructose 6-phosphate:D-glyceraldehyde-3-phosphate glycolaldehyde transferase, EC 2.2.1.1
   Glyceraldehyde3-phosphate + 6-O-phosphonato-beta-D-fructofuranose <=> D-Xylulose5-phosphate + D-Erythrose4-phosphate  (cytosol)
   Genes: k141_483_3481_1490

10. sedoheptulose-7-phosphate:D-glyceraldehyde-3-phosphate glycolaldehydetransferase, EC 2.2.1.1
   Aminofructose 6-phosphate + alpha-D-Ribose 5-phosphate <=> Sedoheptulose7-phosphate + Iminoerythrose 4-phosphate  (cytosol)
   Genes: k141_483_3481_1490

11. D-Sedoheptulose-7-phosphate:thiamin diphosphate glycolaldehydetransferase, EC 2.2.1.1
   Sedoheptulose7-phosphate + TPP <=> 2-(1,2-Dihydroxyethyl)-TPP + alpha-D-Ribose 5-phosphate  (cytosol)
   Genes: k141_483_3481_1490

12. ATP:3-phospho-D-glycerate 1-phosphotransferase, EC 2.7.2.3
   ATP + 3-Phosphoglycerate <=> ADP + 1,3-Bisphospho-D-glycerate  (cytosol)
   Genes: k141_420_1_975
   KEGG R01512; MetaNetX MNXR102538

13. beta-D-Fructose 1,6-bisphosphate 1-phosphohydrolase, EC 3.1.3.11
   H2O + 1,6-di-O-phosphonato-beta-D-fructofuranose => Phosphate + 6-O-phosphonato-beta-D-fructofuranose  (cytosol)
   Genes: k141_1043_4553_2613

14. Fructose-bisphosphatase, EC 3.1.3.11
   H2O + 1,6-di-O-phosphonato-beta-D-fructofuranose => Phosphate + D-fructose-6-phosphate  (cytosol)
   Genes: k141_1043_4553_2613

Genes: k141_1043_4553_2613, k141_420_1195_1932, k141_483_3481_1490, k141_420_1_975